Organism: Lentilactobacillus sunkii DSM 19904. Proteins placed by automatic annotation (unreviewed entries).

Sub-pathway: CoA from (R)-pantothenate
Step 1 of 5: pantothenate kinase (EC 2.7.1.33). Genes: coaA (FD17_GL000982, A0A0R1LCD6)
  (R)-pantothenate + ATP = (R)-4'-phosphopantothenate + ADP + H(+) [RHEA:16373]
Step 3 of 5: phosphopantothenoylcysteine decarboxylase (EC 4.1.1.36); phosphopantothenate--cysteine ligase (CTP) (EC 6.3.2.5). Genes: coaBC (FD17_GL000079, A0A0R1L809)
  N-[(R)-4-phosphopantothenoyl]-L-cysteine + H(+) = (R)-4'-phosphopantetheine + CO2 [RHEA:16793]
  (R)-4'-phosphopantothenate + L-cysteine + CTP = N-[(R)-4-phosphopantothenoyl]-L-cysteine + CMP + diphosphate + H(+) [RHEA:19397]
Step 4 of 5: pantetheine-phosphate adenylyltransferase (EC 2.7.7.3). Genes: coaD (FD17_GL001994, A0A0R1L9B4)
  (R)-4'-phosphopantetheine + ATP + H(+) = 3'-dephospho-CoA + diphosphate [RHEA:19801]
Step 5 of 5: dephospho-CoA kinase (EC 2.7.1.24). Genes: coaE (FD17_GL000145, A0A0R1L880)
  3'-dephospho-CoA + ATP = ADP + CoA + H(+) [RHEA:18245]

Pathway: coenzyme A biosynthesis (cofactor biosynthesis) in Lentilactobacillus sunkii DSM 19904.
